Selenocompound metabolism - Anser cygnoides (swan goose)
KEGG pathway acyg00450
Organism: Anser cygnoides (swan goose) (Eukaryotes > Animals > Birds > Anseriformes)
Derived from the reference map by orthology, which does not show that the pathway is active here.
Class: Metabolism > Metabolism of other amino acids

Reactions
  L-Selenocysteine => L-Alanine + Hydrogen selenide. L-Selenocysteine + Reduced acceptor <=> Hydrogen selenide + L-Alanine + Acceptor (R03599, EC 4.4.1.16). Catalysed by selenocysteine lyase: SCLY (106039261).
  Hydrogen selenide => Selenophosphoric acid. ATP + Hydrogen selenide + H2O <=> AMP + Selenophosphoric acid + Orthophosphate (R03595, EC 2.7.9.3). Catalysed by selenide, water dikinase: SEPHS1 (106046209).
  O-Phosphoseryl-tRNA(Sec) + Selenophosphoric acid => L-Selenocysteinyl-tRNA(Sec). O-Phosphoseryl-tRNA(Sec) + Selenophosphoric acid + H2O <=> L-Selenocysteinyl-tRNA(Sec) + 2 Orthophosphate (R08224, EC 2.9.1.2). Catalysed by O-phospho-L-seryl-tRNASec:L-selenocysteinyl-tRNA synthase: SEPSECS (106035860).
  Selenate => Adenylyl selenate. ATP + Selenate <=> Diphosphate + Adenylyl selenate (R04929, EC 2.7.7.4). Catalysed by 3'-phosphoadenosine 5'-phosphosulfate synthase: PAPSS2 (106030864), PAPSS1 (106038652).
  Se-Methyl-L-selenocysteine => Methaneselenol. Se-Methyl-L-selenocysteine + H2O <=> Pyruvate + Ammonia + Methaneselenol (R09366, EC 4.4.1.1, 4.4.1.13). Catalysed by kynurenine---oxoglutarate transaminase / cysteine-S-conjugate beta-lyase / glutamine---phenylpyruvate transaminase: KYAT3 (106034104), KYAT1 (106047313); cystathionine gamma-lyase: CTH (106043627).
  Se-Methyl-L-selenocysteine => Methylselenopyruvate. Se-Methyl-L-selenocysteine + 4-Methylthio-2-oxobutanoic acid <=> Methylselenopyruvate + L-Methionine (R09373, EC 2.6.1.-). Catalysed by kynurenine---oxoglutarate transaminase / cysteine-S-conjugate beta-lyase / glutamine---phenylpyruvate transaminase: KYAT3, KYAT1.
  L-Selenocystathionine => Selenohomocysteine. L-Selenocystathionine + H2O <=> Selenohomocysteine + Ammonia + Pyruvate (R04941, EC 4.4.1.13). Catalysed by kynurenine---oxoglutarate transaminase / cysteine-S-conjugate beta-lyase / glutamine---phenylpyruvate transaminase: KYAT3, KYAT1.
  Selenohomocysteine => L-Selenomethionine. Selenohomocysteine + 5-Methyltetrahydropteroyltri-L-glutamate <=> L-Selenomethionine + Tetrahydropteroyltri-L-glutamate (R09365, EC 2.1.1.13). Catalysed by 5-methyltetrahydrofolate--homocysteine methyltransferase: MTR (106048947).
  L-Selenomethionine => Methaneselenol. L-Selenomethionine + H2O <=> Methaneselenol + Ammonia + 2-Oxobutanoate (R04770, EC 4.4.1.1). Catalysed by cystathionine gamma-lyase: CTH.
  L-Selenomethionine => Selenomethionyl-tRNA(Met). ATP + L-Selenomethionine + tRNA(Met) <=> AMP + Diphosphate + Selenomethionyl-tRNA(Met) (R04773, EC 6.1.1.10). Catalysed by methionyl-tRNA synthetase: MARS2 (106037645), MARS1 (106049587).
  Selenite => Hydrogen selenide. Hydrogen selenide + 3 NADP+ + 3 H2O <=> Selenite + 3 NADPH + 5 H+ (R03596, EC 1.8.1.9). Catalysed by thioredoxin reductase (NADPH): TXNRD2 (106031428), TXNRD1 (106035858), TXNRD3 (106045053).
  L-Seryl-tRNA(Sec) => O-Phosphoseryl-tRNA(Sec). L-Seryl-tRNA(Sec) + ATP <=> O-Phosphoseryl-tRNA(Sec) + ADP (R08223, EC 2.7.1.164). Catalysed by O-phosphoseryl-tRNA(Sec) kinase: PSTK (106038990).
  Methylselenic acid => Methaneselenol. 2 NADPH + 2 H+ + Methylselenic acid <=> 2 NADP+ + 2 H2O + Methaneselenol (R09372, EC 1.8.1.9). Catalysed by thioredoxin reductase (NADPH): TXNRD2, TXNRD1, TXNRD3.
